Amino acid metabolism > biosynthesis > glutamate family > histidine > bifunctional phosphoribosyl-ATP diphosphatase and phosphoribosyl-AMP cyclohydrolase
Actinidia chinensis, MapMan bin assignment (PLAZA 5.0)

Identifier: 4.1.1.2.3
Parent bin: Amino acid metabolism > biosynthesis > glutamate family > histidine

Genes assigned to this bin (2):
- Actinidia19546
- Actinidia37713
